A KEGG organism pathway
Organism: Syngnathus scovelli (Gulf pipefish) (Eukaryotes > Animals > Fishes > other Teleostei)
Projected from a reference pathway through KEGG orthologs, so not all of it need apply to this organism.

## Interactions and regulation (reference wiring, genes placed by orthology)
* Key: -> activation, -| inhibition, => induced expression, =| repressed expression, --- binding, -+- dissociation, ..> indirect effect, -/- lost interaction, ... state change.
* L-Leucine -| sesn2
* sesn2 -| mios group (mios, seh1l, wdr24, wdr59, sec13)
* mios group -| depdc5/nprl2/nprl3
* depdc5/nprl2/nprl3 -| rraga
* rraga --- rragca/125987152 [RRAGC_D]
* L-Arginine -| castor1
* castor1 -| mios group
* castor1 --- castor2
* slc7a5/125989377 [SLC7A5] --- slc3a2a/si:dkey-202g17.3/125980744 [SLC3A2]
* AMP -> prkaa2/prkaa1
* prkaa2/prkaa1 -> the complex of tsc1b/tsc2/125993784 [TSC1] + tbc1d7 (phosphorylation)
* prkaa2/prkaa1 -| mtor (phosphorylation)
* the complex of tsc1b/tsc2/125993784 [TSC1] + tbc1d7 -| rhebl1/rheb
* rhebl1/rheb -> mtor
* mtor --- mlst8; telo2; rptor; tti1
* mtor -> clip1b/clip1a; grb10b/125986788 [GRB10]; lpin1a group (lpin1a, lpin2, lpin1b, zgc:123305, 125986130 [LPIN]); rps6kb1b/125969457 [RPS6KB] (phosphorylation)
* mtor -| ulk1b/ulk1a; 125979979 [EIF4EBP1]/125993585 [EIF4EBP1] (phosphorylation)
* telo2 --- tti1
* 125979979 [EIF4EBP1]/125993585 [EIF4EBP1] -| eif4e1c group (eif4e1c, eif4eb, eif4e2, eif4ea, 125993043 [EIF4E])
* rps6kb1b/125969457 [RPS6KB] -> eif4ba; rps6 (phosphorylation)
* the complex of stk11 + strada/stradb + cab39l1/cab39/cab39l -> prkaa2/prkaa1 (phosphorylation)
* slc38a9 -> lamtor1 group (lamtor1, lamtor2, lamtor3, lamtor4, lamtor5)
* lamtor1 group -> the complex of rraga + rragca/125987152 [RRAGC_D]
* the complex of rraga + rragca/125987152 [RRAGC_D] -> mtor
* atp6v1ab group (atp6v1ab, atp6v1b2a, atp6v1c2, atp6v1d, atp6v1e1a, atp6v1e1b, atp6v1f, atp6v1g1, atp6v1h, 125981818 [ATPeV1A], 125974924 [ATPeV1C], 125986912 [ATPeV1C]) -> lamtor1 group
* fnip1 --- flcn
* the complex of flcn + fnip1 -> the complex of rraga + rragca/125987152 [RRAGC_D]
* skp2 -| rraga (ubiquitination)
* rnf152 -| rraga (ubiquitination)
* wnt1 group (wnt1, wnt2, wnt2ba, wnt4b, wnt4, wnt5b, wnt6b, wnt7bb, wnt7aa, wnt9b, wnt9a, wnt10a, wnt10b, wnt11, wnt16, 125987944 [WNT2], 125988925 [WNT5], 125992188 [WNT7]) -> the complex of fzd7a group (fzd7a, fzd2, fzd3b, fzd3a, fzd4, fzd5, fzd8a, fzd6, fzd9b, fzd10, 125988526 [FZD1_7], 125984990 [FZD5_8]) + lrp6
* the complex of fzd7a group + lrp6 -> dvl2/125985485 [DVL]/125987924 [DVL]
* dvl2/125985485 [DVL]/125987924 [DVL] -| gsk3ba
* gsk3ba -> the complex of tsc1b/tsc2/125993784 [TSC1] + tbc1d7 (phosphorylation)
* tnfa -> tnfrsf1a
* tnfrsf1a -> ikbkb
* ikbkb -| the complex of tsc1b/tsc2/125993784 [TSC1] + tbc1d7 (phosphorylation)
* fzd7a group --- lrp6
* ddit4/125978131 [DDIT4] -> the complex of tsc1b/tsc2/125993784 [TSC1] + tbc1d7
* deptor/si:dkeyp-97e7.9 -| mtor
* 125978447 [PTEN]/125991665 [PTEN] -| Phosphatidylinositol-3,4,5-trisphosphate (phosphorylation)
* Phosphatidylinositol-3,4,5-trisphosphate -> pdpk1b
* pdpk1b -> akt3b group (akt3b, akt2, akt3a, akt1) (phosphorylation)
* akt3b group -> chuk/125978312 [IKBKA]
* akt3b group -| akt1s1; the complex of tsc1b/tsc2/125993784 [TSC1] + tbc1d7 (phosphorylation)
* akt1s1 -| rptor; mtor
* chuk/125978312 [IKBKA] -> mtor (phosphorylation)
* mtor --- 125993512 [RICTOR]
* mtor -> rhoab group (rhoab, 125977282 [RHOA], 125977389 [RHOA], 125987693 [RHOA], 125987963 [RHOA], 125988962 [RHOA]); prkcaa group (prkcaa, prkcab, prkcg, 125969131 [PRKCB], 125983525 [PRKCB]); sgk2b/sgk1/si:ch211-195b13.1 (phosphorylation)
* 125993512 [RICTOR] --- mapkap1; prr5l/prr5a/125992107 [PRR5]
* igf3 group (igf3, igf1, 125981728 [INS], 125994063 [INS]) -> igf1rb group (igf1rb, insrb, insra, 125971071 [IGF1R])
* igf1rb group -> grb2b; si:ch211-284e13.4/si:ch73-335l21.1
* grb2b -> sos2/125968487 [SOS]
* sos2/125968487 [SOS] -> kras/125970651 [HRAS]/zgc:55558
* kras/125970651 [HRAS]/zgc:55558 -> braf/raf1a
* braf/raf1a -> map2k1/map2k2a (phosphorylation)
* map2k1/map2k2a -> mapk3/mapk1 (phosphorylation)
* mapk3/mapk1 -> rps6ka2 group (rps6ka2, rps6ka1, rps6ka3b, rps6kal) (phosphorylation)
* mapk3/mapk1 -| the complex of tsc1b/tsc2/125993784 [TSC1] + tbc1d7 (phosphorylation)
* rps6ka2 group -| the complex of tsc1b/tsc2/125993784 [TSC1] + tbc1d7 (phosphorylation)
* si:ch211-284e13.4/si:ch73-335l21.1 -> pik3cb group (pik3cb, pik3ca, pik3cd, pik3r1, pik3r2, 125984586 [PIK3CA_B_D], zgc:158659, 125976195 [PIK3R1_2_3], 125985400 [PIK3R1_2_3], 125994016 [PIK3R1_2_3]) (phosphorylation)
* pik3cb group -> Phosphatidylinositol-3,4,5-trisphosphate
* pik3cb group -> mtor (phosphorylation)
* grb10b/125986788 [GRB10] -| igf1rb group
* rps6kb1b/125969457 [RPS6KB] -| si:ch211-284e13.4/si:ch73-335l21.1 (phosphorylation)

## Genes
* wnt2 (125970857): wingless-type MMTV integration site family, member 2 [K00182]
* wnt2ba (125976697): wingless-type MMTV integration site family, member 2 [K00182]
* 125987944: wingless-type MMTV integration site family, member 2 [K00182]
* wnt4b (125975755): wingless-type MMTV integration site family, member 4 [K00408]
* wnt4 (125977754): wingless-type MMTV integration site family, member 4 [K00408]
* 125988925: wingless-type MMTV integration site family, member 5 [K00444]
* wnt5b (125992527): wingless-type MMTV integration site family, member 5 [K00444]
* wnt6b (125973797): wingless-type MMTV integration site family, member 6 [K00445]
* wnt7bb (125971310): wingless-type MMTV integration site family, member 7 [K00572]
* wnt7aa (125988102): wingless-type MMTV integration site family, member 7 [K00572]
* 125992188: wingless-type MMTV integration site family, member 7 [K00572]
* pik3cb (125972530): phosphatidylinositol 4,5-bisphosphate 3-kinase catalytic subunit beta isoform isoform X1 [K00922; EC 2.7.1.153]
* pik3ca (125976273): phosphatidylinositol 4,5-bisphosphate 3-kinase catalytic subunit alpha isoform [K00922; EC 2.7.1.153]
* 125984586: phosphatidylinositol 4,5-bisphosphate 3-kinase catalytic subunit alpha isoform [K00922; EC 2.7.1.153]
* pik3cd (125988606): phosphatidylinositol 4,5-bisphosphate 3-kinase catalytic subunit delta isoform isoform X1 [K00922; EC 2.7.1.153]
* zgc:158659 (125991958): phosphatidylinositol 4,5-bisphosphate 3-kinase catalytic subunit alpha isoform isoform X1 [K00922; EC 2.7.1.153]
* wnt9b (125983769): wingless-type MMTV integration site family, member 9 [K01064]
* wnt9a (125984676): wingless-type MMTV integration site family, member 9 [K01064]
* 125978447: phosphatidylinositol 3,4,5-trisphosphate 3-phosphatase and dual-specificity protein phosphatase PTEN isoform X1 [K01110; EC 3.1.3.16, 3.1.3.48, 3.1.3.67]
* 125991665: phosphatidylinositol 3,4,5-trisphosphate 3-phosphatase and dual-specificity protein phosphatase PTEN [K01110; EC 3.1.3.16, 3.1.3.48, 3.1.3.67]
* wnt10a (125973461): wingless-type MMTV integration site family, member 10 [K01357]
* wnt10b (125988857): wingless-type MMTV integration site family, member 10 [K01357]
* wnt11 (125982701): wingless-type MMTV integration site family, member 11 [K01384]
* wnt16 (125992460): wingless-type MMTV integration site family, member 16 [K01558]
* atp6v1h (125985540): V-type proton ATPase subunit H isoform X1 [K02144]
* 125981818: V-type proton ATPase catalytic subunit A-like [K02145; EC 7.1.2.2]
* atp6v1ab (125985738): V-type proton ATPase catalytic subunit A isoform X1 [K02145; EC 7.1.2.2]
* atp6v1b2a (125978491): V-type proton ATPase subunit B, kidney isoform [K02147]
* 125974924: V-type proton ATPase subunit C 1-A-like [K02148]
* atp6v1c2 (125980715): V-type proton ATPase subunit C 1-B isoform X1 [K02148]
* 125986912: V-type proton ATPase subunit C 1-A isoform X1 [K02148]
* atp6v1d (125990231): V-type proton ATPase subunit D [K02149]
* atp6v1e1a (125971204): V-type proton ATPase subunit E 1a isoform X1 [K02150]
* atp6v1e1b (125992507): V-type proton ATPase subunit E 1 [K02150]
* atp6v1f (125992464): V-type proton ATPase subunit F [K02151]
* atp6v1g1 (125979509): V-type proton ATPase subunit G 1 [K02152]
* fzd2 (125983848): frizzled 2 [K02235]
* fzd3b (125967759): frizzled 3 [K02329]
* fzd3a (125990128): frizzled 3 [K02329]
* 125985485: segment polarity protein dishevelled homolog DVL-3 isoform X1 [K02353]
* 125987924: segment polarity protein dishevelled homolog DVL-1 isoform X1 [K02353]
* dvl2 (125990199): segment polarity protein dishevelled homolog DVL-2 [K02353]
* fzd4 (125972236): frizzled-4 isoform X1 [K02354]
* fzd5 (125973485): frizzled 5/8 [K02375]
* 125984990: frizzled 5/8 [K02375]
* fzd8a (125985896): frizzled 5/8 [K02375]
* fzd6 (125975332): frizzled 6 [K02376]
* fzd7a (125973327): frizzled 1/7 [K02432]
* 125988526: frizzled 1/7 [K02432]
* 125976195: phosphoinositide-3-kinase regulatory subunit alpha/beta/delta [K02649]
* pik3r1 (125980183): phosphatidylinositol 3-kinase regulatory subunit alpha isoform X1 [K02649]
* 125985400: phosphoinositide-3-kinase regulatory subunit alpha/beta/delta [K02649]
* pik3r2 (125985535): phosphatidylinositol 3-kinase regulatory subunit beta [K02649]
* 125994016: phosphoinositide-3-kinase regulatory subunit alpha/beta/delta [K02649]
* prkcaa (125968359): protein kinase C, alpha, a isoform X1 [K02677; EC 2.7.11.13]
* prkcab (125983214): protein kinase C alpha type [K02677; EC 2.7.11.13]
* 125970651: GTPase HRas [K02833]
* fzd9b (125972406): frizzled-9b [K02842]
* fzd10 (125993617): frizzled-10 [K02842]
* rps6 (125968433): small ribosomal subunit protein eS6 [K02991]
* lrp6 (125991920): low density lipoprotein receptor-related protein 5/6 [K03068]
* gsk3ba (125973453): glycogen synthase kinase-3 beta isoform X1 [K03083; EC 2.7.11.26]
* 125968487: son of sevenless [K03099]
* sos2 (125980949): son of sevenless homolog 2 isoform X1 [K03099]
* tnfa (125986686): tumor necrosis factor superfamily, member 2 [K03156]
* tnfrsf1a (125975753): tumor necrosis factor receptor superfamily member 1A [K03158]
* wnt1 (125988856): wingless-type MMTV integration site family, member 1 [K03209]
* eif4ba (125977680): translation initiation factor 4B [K03258]
* eif4e1c (125978695): eukaryotic translation initiation factor 4E family member 1c [K03259]
* eif4eb (125980496): eukaryotic translation initiation factor 4eb [K03259]
* eif4e2 (125984962): eukaryotic translation initiation factor 4E type 2 isoform X1 [K03259]
* eif4ea (125987207): eukaryotic translation initiation factor 4E-1A [K03259]
* 125993043: translation initiation factor 4E [K03259]
* skp2 (125979846): S-phase kinase-associated protein 2 isoform X1 [K03875]
* grb2b (125984173): growth factor receptor-bound protein 2b [K04364]
* braf (125992421): serine/threonine-protein kinase B-raf isoform X1 [K04365; EC 2.7.11.1]
* raf1a (125987804): raf-1 proto-oncogene, serine/threonine kinase a isoform X1 [K04366; EC 2.7.11.1]
* map2k1 (125971154): dual specificity mitogen-activated protein kinase kinase 1 [K04368; EC 2.7.12.2]
* map2k2a (125965738): dual specificity mitogen-activated protein kinase kinase 2a [K04369; EC 2.7.12.2]
* lamtor3 (125981189): ragulator complex protein LAMTOR3 [K04370]
* mapk3 (125983683): mitogen-activated protein kinase 3 [K04371; EC 2.7.11.24]
* mapk1 (125994114): mitogen-activated protein kinase 1 [K04371; EC 2.7.11.24]
* rps6ka2 (125967381): ribosomal protein S6 kinase alpha-2-like isoform X1 [K04373; EC 2.7.11.1]
* rps6ka1 (125980451): ribosomal protein S6 kinase alpha-1 isoform X1 [K04373; EC 2.7.11.1]
* rps6ka3b (125986131): ribosomal protein S6 kinase alpha-3 isoform X1 [K04373; EC 2.7.11.1]
* rps6kal (125993442): ribosomal protein S6 kinase alpha-6 [K04373; EC 2.7.11.1]
* akt3b (125968917): RAC-gamma serine/threonine-protein kinase isoform X1 [K04456; EC 2.7.11.1]
* akt2 (125972506): RAC-beta serine/threonine-protein kinase isoform X1 [K04456; EC 2.7.11.1]
* akt3a (125979009): RAC-gamma serine/threonine-protein kinase isoform X1 [K04456; EC 2.7.11.1]
* akt1 (125980688): RAC-alpha serine/threonine-protein kinase [K04456; EC 2.7.11.1]
* 125978312: inhibitor of nuclear factor kappa-B kinase subunit alpha-like [K04467; EC 2.7.11.10]
* chuk (125991640): inhibitor of nuclear factor kappa-B kinase subunit alpha [K04467; EC 2.7.11.10]
* 125977282: rho-related GTP-binding protein RhoA-B [K04513]
* 125977389: rho-related GTP-binding protein RhoA-D isoform X1 [K04513]
* 125987693: rho-related GTP-binding protein RhoA-C-like [K04513]
* 125987963: rho-related GTP-binding protein RhoA-D-like isoform X1 [K04513]
* 125988962: transforming protein RhoA-like [K04513]
* rhoab (125989406): rho-related GTP-binding protein RhoA-B [K04513]
* 125981728: insulin [K04526]
* 125994063: insulin [K04526]
* insrb (125973398): insulin receptor b [K04527; EC 2.7.10.1]
* insra (125984519): insulin receptor a isoform X1 [K04527; EC 2.7.10.1]
* 125969457: ribosomal protein S6 kinase beta-2-like isoform X1 [K04688; EC 2.7.11.1]
* rps6kb1b (125972106): ribosomal protein S6 kinase beta-1 [K04688; EC 2.7.11.1]
* igf1rb (125966666): insulin-like growth factor 1b receptor [K05087; EC 2.7.10.1]
* 125971071: insulin-like growth factor 1 receptor [K05087; EC 2.7.10.1]
* igf3 (125988137): insulin-like growth factor 1 [K05459]
* igf1 (125992306): insulin-like growth factor 1 [K05459]
* pdpk1b (125991102): 3-phosphoinositide-dependent protein kinase 1 [K06276; EC 2.7.11.1]
* si:dkey-202g17.3 (125972430): LOW QUALITY PROTEIN: amino acid transporter heavy chain SLC3A2 [K06519]
* 125980744: amino acid transporter heavy chain SLC3A2 [K06519]
* slc3a2a (125987330): solute carrier family 3 member 2a isoform X1 [K06519]
* prkaa2 (125972100): 5'-AMP-activated protein kinase catalytic subunit alpha-2 isoform X1 [K07198; EC 2.7.11.31]
* prkaa1 (125979286): 5'-AMP-activated protein kinase catalytic subunit alpha-1 [K07198; EC 2.7.11.31]
* mtor (125988838): serine/threonine-protein kinase mTOR [K07203; EC 2.7.11.1]
* rptor (125968739): regulatory-associated protein of mTOR isoform X1 [K07204]
* 125979979: eukaryotic translation initiation factor 4E binding protein 1 [K07205]
* 125993585: eukaryotic translation initiation factor 4E binding protein 1 [K07205]
* tsc1b (125979430): TSC complex subunit 1b isoform X1 [K07206]
* 125993784: tuberous sclerosis 1 [K07206]
* tsc2 (125969583): tuberin isoform X1 [K07207]
* rhebl1 (125977776): ras homolog, mTORC1 binding like 1 [K07208]
* rheb (125985035): GTP-binding protein Rheb [K07208]
* ikbkb (125994011): inhibitor of nuclear factor kappa-B kinase subunit beta isoform X1 [K07209; EC 2.7.11.10]
* stk11 (125984983): serine/threonine-protein kinase STK11 [K07298; EC 2.7.11.1]
* kras (125970052): GTPase KRas isoform X1 [K07827]
* zgc:55558 (125983169): GTPase KRas [K07827]
* mlst8 (125991055): target of rapamycin complex subunit LST8 [K08266]
* 125993512: rapamycin-insensitive companion of mTOR [K08267]
* 125978131: DNA-damage-inducible transcript 4 [K08270]
* ddit4 (125991177): DNA-damage-inducible transcript 4 [K08270]
* strada (125983724): STE20-related kinase adapter protein alpha isoform X1 [K08271]
* cab39l1 (125967522): calcium binding protein 39 [K08272]
* cab39 (125972148): calcium binding protein 39 [K08272]
* cab39l (125988942): calcium binding protein 39 [K08272]
* flcn (125975700): folliculin [K09594]
* clip1b (125979922): CAP-Gly domain-containing linker protein 1 isoform X1 [K10421]
* clip1a (125993951): CAP-Gly domain-containing linker protein 1 isoform X1 [K10421]
* telo2 (125991734): telomere length regulation protein TEL2 homolog isoform X1 [K11137]
* sgk2b (125975406): serine/threonine-protein kinase Sgk2b [K13302; EC 2.7.11.1]
* si:ch211-195b13.1 (125987351): STKc_SGK domain-containing protein isoform X1 [K13302; EC 2.7.11.1]
* sgk1 (125990418): serine/threonine-protein kinase Sgk1 isoform X1 [K13302; EC 2.7.11.1]
* slc7a5 (125970234): solute carrier family 7 (L-type amino acid transporter), member 5 [K13780]
* 125989377: solute carrier family 7 (L-type amino acid transporter), member 5 [K13780]
* sec13 (125976919): protein transport protein SEC13 [K14004]
* seh1l (125974805): nucleoporin SEH1 [K14299]
* slc38a9 (125979813): solute carrier family 38 (sodium-coupled neutral amino acid transporter), member 9 [K14995]
* rnf152 (125986126): E3 ubiquitin-protein ligase rnf152 [K15705; EC 2.3.2.27]
* lpin1a (125967343): phosphatidate phosphatase LPIN1 isoform X1 [K15728; EC 3.1.3.4]
* zgc:123305 (125977193): zgc:123305 [K15728; EC 3.1.3.4]
* lpin2 (125984418): phosphatidate phosphatase LPIN2 [K15728; EC 3.1.3.4]
* 125986130: phosphatidate phosphatase LPIN2-like isoform X1 [K15728; EC 3.1.3.4]
* lpin1b (125990407): phosphatidate phosphatase LPIN1 isoform X1 [K15728; EC 3.1.3.4]
* si:ch211-284e13.4 (125982105): insulin receptor substrate 1-B [K16172]
* si:ch73-335l21.1 (125991305): insulin receptor substrate 1-B [K16172]
* akt1s1 (125983784): proline-rich AKT1 substrate 1 [K16184]
* rraga (125982760): Ras-related GTP-binding protein A/B [K16185]
* rragca (125975877): Ras-related GTP-binding protein C/D [K16186]
* 125987152: Ras-related GTP-binding protein C/D [K16186]
* lamtor5 (125988072): ragulator complex protein LAMTOR5 [K16344]
* stradb (125988352): STE20-related kinase adapter protein beta [K17532]
* 125969131: protein kinase C beta type isoform X1 [K19662; EC 2.7.11.13]
* 125983525: protein kinase C beta type-like isoform X1 [K19662; EC 2.7.11.13]
* prkcg (125975667): protein kinase C gamma type isoform X1 [K19663; EC 2.7.11.13]
* grb10b (125975277): growth factor receptor-bound protein 10 [K20064]
* 125986788: growth factor receptor-bound protein 10 [K20064]
* sesn2 (125987421): sestrin 2 [K20394]
* tbc1d7 (125970168): TBC1 domain family member 7 [K20396]
* lamtor1 (125972335): ragulator complex protein LAMTOR1 [K20397]
* lamtor2 (125975322): ragulator complex protein LAMTOR2 [K20398]
* lamtor4 (125992465): ragulator complex protein LAMTOR4 [K20399]
* fnip1 (125981880): folliculin-interacting protein 1 [K20400]
* deptor (125974801): DEP domain-containing mTOR-interacting protein [K20402]
* si:dkeyp-97e7.9 (125977217): DEP domain-containing mTOR-interacting protein [K20402]
* tti1 (125989048): TELO2-interacting protein 1 homolog [K20403]
* depdc5 (125984662): SEA/GATOR complex protein SEA1/DEPDC5 [K20404]
* nprl2 (125977796): nitrogen permease regulator 2 [K20405]
* nprl3 (125983837): nitrogen permease regulator 3 [K20406]
* mios (125974810): SEA/GATOR complex protein SEA4/MIOS [K20407]
* wdr24 (125991490): SEA/GATOR complex protein SEA2/WDR24 [K20408]
* wdr59 (125967427): SEA/GATOR complex protein SEA3/WDR59 [K20409]
* mapkap1 (125979883): target of rapamycin complex 2 subunit MAPKAP1/AVO1 [K20410]
* prr5l (125970778): proline-rich protein 5 [K20411]
* prr5a (125971016): proline-rich protein 5 [K20411]
* 125992107: proline-rich protein 5 [K20411]
* ulk1b (125980188): serine/threonine-protein kinase ULK1 [K21357; EC 2.7.11.1]
* ulk1a (125993715): serine/threonine-protein kinase ULK1a isoform X1 [K21357; EC 2.7.11.1]
* castor1 (125994136): cytosolic arginine sensor for mTORC1 subunit 1 [K23080]
* castor2 (125981712): cytosolic arginine sensor for mTORC1 subunit 2 [K23081]

Name of this pathway: mTOR signaling pathway - Syngnathus scovelli (Gulf pipefish)
KEGG pathway sscv04150
Class: Environmental Information Processing > Signal transduction

The mammalian (mechanistic) target of rapamycin (mTOR) is a highly conserved serine/threonine protein kinase, which exists in two complexes termed mTOR complex 1 (mTORC1) and 2 (mTORC2). mTORC1 contains mTOR, Raptor, PRAS40, Deptor, mLST8, Tel2 and Tti1. mTORC1 is activated by the presence of growth factors, amino acids, energy status, stress and oxygen levels to regulate several biological processes, including lipid metabolism, autophagy, protein synthesis and ribosome biogenesis. On the other hand, mTORC2, which consists of mTOR, mSin1, Rictor, Protor, Deptor, mLST8, Tel2 and Tti1, responds to growth factors and controls cytoskeletal organization, metabolism and survival.
